Pathway: Nucleotide excision repair - Candidatus Jettenia sp.
KEGG pathway jet03420
Organism: Candidatus Jettenia sp. (Prokaryotes > Bacteria > Planctomycetota > Jettenia)
Projected from a reference pathway through KEGG orthologs, so not all of it need apply to this organism.
Only part of this genome's gene assignments is listed here.
Class: Genetic Information Processing > Replication and repair

Nucleotide excision repair (NER) is a mechanism to recognize and repair bulky DNA damage caused by compounds, environmental carcinogens, and exposure to UV-light. In humans hereditary defects in the NER pathway are linked to at least three diseases: xeroderma pigmentosum (XP), Cockayne syndrome (CS), and trichothiodystrophy (TTD). The repair of damaged DNA involves at least 30 polypeptides within two different sub-pathways of NER known as transcription-coupled repair (TCR-NER) and global genome repair (GGR-NER). TCR refers to the expedited repair of lesions located in the actively transcribed strand of genes by RNA polymerase II (RNAP II). In GGR-NER the first step of damage recognition involves XPC-hHR23B complex together with XPE complex (in prokaryotes, uvrAB complex). The following steps of GGR-NER and TCR-NER are similar.

## Genes
  ligA (L3J17_15635): NAD-dependent DNA ligase LigA [K01972; EC 6.5.1.2]
  polA (L3J17_13095): DNA polymerase I [K02335; EC 2.7.7.7]
  L3J17_10210: UvrD-helicase domain-containing protein [K03657; EC 5.6.2.4]
  uvrA (L3J17_06765): excinuclease ABC subunit A [K03701]
  uvrA (L3J17_10925): excinuclease ABC subunit A [K03701]
  uvrC (L3J17_02975): excinuclease ABC subunit C [K03703]
  mfd (L3J17_15730): transcription-repair coupling factor [K03723; EC 5.6.2.4]
